Organism: Petunia axillaris
Source: MapMan bin assignment (PLAZA 5.0)

Genes assigned to this bin (2):
- Peaxi162Scf00088g01025
- Peaxi162Scf01419g00123

MapMan bin: Protein homeostasis > ubiquitin-proteasome system > ubiquitin-fold protein deconjugation > ubiquitin deconjugation > UBP deubiquitinase activities > deubiquitinase (UBP22)
Identifier: 19.2.3.1.1.7
Parent bin: Protein homeostasis > ubiquitin-proteasome system > ubiquitin-fold protein deconjugation > ubiquitin deconjugation > UBP deubiquitinase activities
